Organism: Digitaria exilis
Source: MapMan bin assignment (PLAZA 5.0)

Genes assigned to this bin (7):
Dexi1A01G0025270, Dexi1B01G0024160, Dexi2B01G0025800, Dexi3A01G0014400, Dexi3B01G0014620, Dexi9A01G0028780, Dexi9B01G0027660

MapMan bin: Nucleotide metabolism > deoxynucleotides > salvage pathway > nucleoside diphosphate kinase
Identifier: 6.3.2.4
Parent bin: Nucleotide metabolism > deoxynucleotides > salvage pathway
